Heme O biosynthesis in Vibrio caribbeanicus ATCC BAA-2122

Class: Porphyrin-containing compound metabolism. Proteins placed by automatic annotation (unreviewed entries).

Sub-pathway: heme O from protoheme
Step 1 of 1: heme o synthase (EC 2.5.1.141). Genes: cyoE (VIBC2010_16214, E3BEV7), cyoE (VIBC2010_07394, E3BJK6)
  heme b + (2E,6E)-farnesyl diphosphate + H2O = Fe(II)-heme o + diphosphate [RHEA:28070]
